A KEGG organism pathway
Organism: Streptomyces lavendulae subsp. lavendulae (Prokaryotes > Bacteria > Actinomycetota > Streptomyces)
Projected from a reference pathway through KEGG orthologs, so not all of it need apply to this organism.

Reactions
* epsilon-Caprolactone => 6-Hydroxyhexanoic acid. epsilon-Caprolactone + H2O <=> 6-Hydroxyhexanoic acid (R03751, EC 3.1.1.17). Catalysed by gluconolactonase: gnl (SLAV_18660), vgb1 (SLAV_34960).
* Adipate semialdehyde => Adipate. Adipate semialdehyde + NADP+ + H2O <=> Adipate + NADPH + H+ (R05099, EC 1.2.1.4). Catalysed by NADP-dependent aldehyde dehydrogenase: aldH (SLAV_28055).
* 5-Carboxy-2-pentenoyl-CoA => (3S)-3-Hydroxyadipyl-CoA. 5-Carboxy-2-pentenoyl-CoA + H2O <=> (3S)-3-Hydroxyadipyl-CoA (R06942, EC 4.2.1.17). Catalysed by enoyl-CoA hydratase: echA3 (SLAV_12500), echA5 (SLAV_34385); 3-hydroxyacyl-CoA dehydrogenase / enoyl-CoA hydratase / 3-hydroxybutyryl-CoA epimerase: fadJ1 (SLAV_07570).
* (3S)-3-Hydroxyadipyl-CoA => 3-Oxoadipyl-CoA. (3S)-3-Hydroxyadipyl-CoA + NAD+ <=> 3-Oxoadipyl-CoA + NADH + H+ (R06941, EC 1.1.1.35). Catalysed by 3-hydroxyacyl-CoA dehydrogenase / enoyl-CoA hydratase / 3-hydroxybutyryl-CoA epimerase: fadJ1.

The pathway described above: Caprolactam degradation - Streptomyces lavendulae subsp. lavendulae
KEGG pathway slx00930
Class: Metabolism > Xenobiotics biodegradation and metabolism
